KEGG_STRESS-INDUCED-PHOSPHOPROTEIN_1
Populus trichocarpa, PlantGSEA

stress-induced-phosphoprotein 1

Genes (2):
Potri.001G119500, Potri.003G113400
